L-proline biosynthesis in Trifolium medium

Class: Amino-acid biosynthesis. Proteins placed by automatic annotation (unreviewed entries).

Sub-pathway: L-glutamate 5-semialdehyde from L-ornithine
Step 1 of 1: ornithine aminotransferase (EC 2.6.1.13). Genes: A2U01_0010396 (A0A392MPR6), A0A392N1L1, A2U01_0016370 (A0A392N8D7), A0A392NVY4
  a 2-oxocarboxylate + L-ornithine = L-glutamate 5-semialdehyde + an L-alpha-amino acid [RHEA:13877]
